Organism: Candidatus Planktophila vernalis. Proteins placed by automatic annotation (unreviewed entries).

Sub-pathway: heme O from protoheme
Step 1 of 1: heme o synthase (EC 2.5.1.141). Genes: ctaB (A7sIIA15_00465, A0A249KRG5)
  heme b + (2E,6E)-farnesyl diphosphate + H2O = Fe(II)-heme o + diphosphate [RHEA:28070]

Pathway: heme O biosynthesis (porphyrin-containing compound metabolism) in Candidatus Planktophila vernalis.
